A KEGG organism pathway
Organism: Nematostella vectensis (starlet sea anemone) (Eukaryotes > Animals > other Eumetazoa > Cnidarians)
Derived from the reference map by orthology, which does not show that the pathway is active here.

## Interactions and regulation (reference wiring, genes placed by orthology)
5501225 [TGFBR1] phosphorylates 5511248 [SMAD3].
The complex of 5510294 [SH3KBP1] + 5502036 [SH3GL]/5519370 [SH3GL] + 116608807 [CBL] binds 5507990 [PDGFRA] group (5507990 [PDGFRA], 5506836 [FGFR2], 5515100 [FGFR2], 5521466 [FGFR2], 116617489 [FGFR3], 5505429 [FGFR3], 5521468 [FGFR3]).
The complex of 5508468 [EPN] + 5506324 [EPS15] binds 5507990 [PDGFRA] group.
116608807 [CBL] group (116608807 [CBL], 5518172 [NEDD4], 5520915 [TRAF6], 5521804 [RNF41], 5521489 [WWP1]) ubiquitinates 5507990 [PDGFRA] group.
5521856 [EHD3] binds 5504847 [RBSN]/5510656 [RBSN].
5511217 [VPS45] binds 5504847 [RBSN]/5510656 [RBSN].
5521269 [CHMP5] binds 5502322 [VPS4]/5507328 [VPS4].
5502322 [VPS4]/5507328 [VPS4] binds 5516655 [VTA1].
5520924 [CHMP7] binds 5514612 [CHMP4A_B]/5519518 [CHMP4A_B].
5514612 [CHMP4A_B]/5519518 [CHMP4A_B] binds 5517870 [PDCD6IP].
5505148 [CHMP1]/5512863 [CHMP1] binds the complex of 5502322 [VPS4]/5507328 [VPS4] + 5516655 [VTA1] and 5515578 [CHMP2A]/5513871 [CHMP2B].
5516931 [HGS] binds 5518393 [STAM].
116614613 [FAM125] binds 5517870 [PDCD6IP].

## Genes
5512637: ADP-ribosylation factor 6 [K07941]
5512638: ADP-ribosylation factor 6 [K07941]
5512787: phosphatidylinositol 4-phosphate 5-kinase type-1 gamma isoform X1 [K00889; EC 2.7.1.68]
5515662: phospholipase D1 [K01115; EC 3.1.4.4]
5503192: dynamin-1 [K01528; EC 3.6.5.5]
5515229: dynamin-1 isoform X1 [K01528; EC 3.6.5.5]
5501628: clathrin light chain [K04644]
5516555: clathrin heavy chain 1 [K04646]
5521554: AP-2 complex subunit alpha-2 [K11824]
5513613: AP-2 complex subunit mu [K11826]
5514091: AP-2 complex subunit sigma [K11827]
5501225: TGF-beta receptor type-1 [K04674; EC 2.7.11.30]
116601353: uncharacterized protein LOC116601353 [K04679]
5507600: zinc finger FYVE domain-containing protein 9 [K04679]
5511248: mothers against decapentaplegic homolog 3 [K23605]
5507990: LOW QUALITY PROTEIN: uncharacterized protein LOC5507990 [K04363; EC 2.7.10.1]
5506836: uncharacterized protein LOC5506836 [K05093; EC 2.7.10.1]
5515100: fibroblast growth factor receptor 1 [K05093; EC 2.7.10.1]
5521466: fibroblast growth factor receptor 4 isoform X2 [K05093; EC 2.7.10.1]
116617489: LOW QUALITY PROTEIN: fibroblast growth factor receptor 3-like [K05094; EC 2.7.10.1]
5505429: fibroblast growth factor receptor 4 isoform X1 [K05094; EC 2.7.10.1]
5521468: fibroblast growth factor receptor 3 [K05094; EC 2.7.10.1]
116608807: E3 ubiquitin-protein ligase CBL-B-B-like [K04707; EC 2.3.2.27]
5510294: SH3 domain-containing kinase-binding protein 1 [K12470]
5502036: endophilin-A2 [K11247]
5519370: endophilin-A3 [K11247]
5505670: myc box-dependent-interacting protein 1 [K12562]
5508468: epsin-2 [K12471]
5506324: LOW QUALITY PROTEIN: epidermal growth factor receptor substrate 15-like 1 [K12472]
116605660: spartin-like [K19366]
5518288: spartin isoform X1 [K19366]
5518172: E3 ubiquitin-protein ligase NEDD4 isoform X1 [K10591; EC 2.3.2.26]
5520915: TNF receptor-associated factor 6 isoform X1 [K03175; EC 2.3.2.27]
5521804: E3 ubiquitin-protein ligase NRDP1 [K11981; EC 2.3.2.27]
5521489: NEDD4-like E3 ubiquitin-protein ligase WWP1 [K05633; EC 2.3.2.26]
5508861: low density lipoprotein receptor adapter protein 1-B [K12474]
5513892: low density lipoprotein receptor adapter protein 1-A isoform X1 [K12474]
5517228: uncharacterized protein LOC5517228 [K12474]
5517244: uncharacterized protein LOC5517244 [K12474]
5506466: beta-adrenergic receptor kinase 2 [K00910; EC 2.7.11.15]
5519770: G protein-coupled receptor kinase 5 isoform X1 [K08291; EC 2.7.11.16]
5498159: beta-arrestin-1 [K04439]
5515468: beta-arrestin-1 [K04439]
5497194: wiskott-Aldrich syndrome protein [K23612]
5515811: neural Wiskott-Aldrich syndrome protein [K23612]
5511840: actin-related protein 2 [K17260]
5513649: actin-related protein 3 [K18584]
5501805: actin-related protein 2/3 complex subunit 1A-A [K05757]
5515536: actin-related protein 2/3 complex subunit 2 [K05758]
5511060: actin-related protein 2/3 complex subunit 3 [K05756]
5518086: actin-related protein 2/3 complex subunit 4 [K05755]
5516215: actin-related protein 2/3 complex subunit 5 [K05754]
5521286: LOW QUALITY PROTEIN: WAS/WASL-interacting protein family member 1 [K19475]
5501070: heat shock cognate 71 kDa protein [K03283]
5508770: heat shock cognate 71 kDa protein [K03283]
5516533: heat shock cognate 71 kDa protein [K03283]
5515933: WASH complex subunit 4 [K18465]
5500800: WASH complex subunit 5 [K18464]
5512909: WASH complex subunit 5 [K18464]
5517287: WASH complex subunit 2 [K18462]
5512973: WASH complex subunit 1 isoform X1 [K18461]
5522225: WASH complex subunit 3 isoform X1 [K18463]
5514434: F-actin-capping protein subunit alpha-1 [K10364]
5501102: F-actin-capping protein subunit beta [K10365]
5516969: F-actin-capping protein subunit beta isoforms 1 and 2 isoform X2 [K10365]
5516535: vacuolar protein sorting-associated protein 29 [K18467]
5511094: vacuolar protein sorting-associated protein 26B [K18466]
116605206: vacuolar protein sorting-associated protein 35-like [K18468]
5518065: vacuolar protein sorting-associated protein 35 [K18468]
5509910: sorting nexin-12 [K17918]
5507749: LOW QUALITY PROTEIN: ubiquitin carboxyl-terminal hydrolase 8 [K11839; EC 3.4.19.12]
5517062: STAM-binding protein isoform X1 [K11866; EC 3.4.19.12]
5517451: ras-related protein Rab-7a [K07897; EC 3.6.5.2]
5516931: hepatocyte growth factor-regulated tyrosine kinase substrate isoform X3 [K12182]
5518393: signal transducing adapter molecule 2 isoform X1 [K04705]
5510823: tumor susceptibility gene 101 protein [K12183]
116614613: multivesicular body subunit 12B-like [K12186]
5497430: vacuolar protein sorting-associated protein 28 homolog [K12184]
5516100: vacuolar protein sorting-associated protein 28 homolog [K12184]
5502917: vacuolar protein sorting-associated protein 37B [K12185]
5503811: vacuolar protein sorting-associated protein 37A isoform X1 [K12185]
5521169: vacuolar-sorting protein SNF8 isoform X1 [K12188]
5497779: vacuolar protein-sorting-associated protein 36 [K12190]
5519283: vacuolar protein-sorting-associated protein 36 [K12190]
5517865: vacuolar protein-sorting-associated protein 25 [K12189]
5520196: charged multivesicular body protein 6-A [K12195]
5514612: charged multivesicular body protein 4b [K12194]
5519518: charged multivesicular body protein 4b [K12194]
5505585: charged multivesicular body protein 3 [K12193]
5515578: charged multivesicular body protein 2a [K12191]
5513871: charged multivesicular body protein 2b isoform X1 [K12192]
5520924: charged multivesicular body protein 7 isoform X1 [K15053]
5502322: vacuolar protein sorting-associated protein 4B [K12196]
5507328: vacuolar protein sorting-associated protein 4B [K12196]
5516655: vacuolar protein sorting-associated protein VTA1 homolog [K12199]
5505148: charged multivesicular body protein 1a [K12197]
5512863: charged multivesicular body protein 1b [K12197]
5521269: charged multivesicular body protein 5 [K12198]
116604507: IST1 homolog isoform X1 [K19476]
5517870: programmed cell death 6-interacting protein [K12200]
5508717: maspardin [K19367]
5518835: cation-independent mannose-6-phosphate receptor [K06564]
5503093: sorting nexin-2 isoform X1 [K17917]
5496395: sorting nexin-6 [K17920]
5504702: sorting nexin-5 [K17920]
5518999: sorting nexin-6 [K17920]
5510142: rho-related GTP-binding protein RhoA-A [K04513]
5511120: ras-like GTP-binding protein RHO [K04513]
5521948: folate receptor gamma [K13649]
5504524: caveolin-3 [K06278]
5513598: caveolin-3 [K12959]
5521856: EH domain-containing protein 3 [K12476]
116620132: early endosome antigen 1-like isoform X1 [K12478]
5521656: ras-related protein Rab-5B [K07888]
5516616: rab GTPase-binding effector protein 1 [K12480]
5504847: vacuolar segregation protein PEP7 isoform X2 [K12481]
5510656: rabenosyn-5 [K12481]
5517060: RUN and FYVE domain-containing protein 2 [K12482]
5511217: vacuolar protein sorting-associated protein 45 isoform X1 [K12479]
5505205: sorting nexin-4 [K17919]
5512269: ras-related protein Rab-22A [K07891]
5519748: ras-related protein Rab-10 [K07903]
5512728: ras-related protein Rab-8A [K07901]
5516520: ras-related protein Rab-35 [K07876]
5504361: ras-related protein Rab-11A [K07904]
5506666: protrudin isoform X1 [K19368]
5521619: kinesin heavy chain isoform X2 [K10396; EC 5.6.1.3]
5509567: rab11 family-interacting protein 3 isoform X1 [K12485]
5517957: partitioning defective 3 homolog isoform X2 [K04237]
5506727: partitioning defective 6 homolog gamma [K06093]
5516966: protein kinase [K06069; EC 2.7.11.13]

This pathway is Endocytosis - Nematostella vectensis (starlet sea anemone).
KEGG pathway nve04144
Class: Cellular Processes > Transport and catabolism
